Organism: Burkholderia paludis. Proteins placed by automatic annotation (unreviewed entries).

Other members. Genes: acpP (BPA30113_06758, A0A6P2S4A6)

Pathway: KDO(2)-lipid A biosynthesis (glycolipid biosynthesis) in Burkholderia paludis.
